Organism: Setaria italica
Source: MapMan bin assignment (PLAZA 5.0)

Biosynthesis (7):
Seita.4G114600 Seita.7G153200 Seita.4G058800 Seita.8G121600 Seita.5G216600 Seita.1G356500 Seita.2G410800

Salvage pathway (13):
Seita.3G119100, Seita.1G295400, Seita.9G352500, Seita.9G319200, Seita.3G008700, Seita.3G232200, Seita.5G397900, Seita.2G408200, Seita.2G099900, Seita.4G190900, Seita.8G008900, Seita.2G319600, Seita.3G340300

Catabolism (3):
Seita.5G073200, Seita.9G145300, Seita.9G511200

MapMan bin: Nucleotide metabolism > deoxynucleotides
Identifier: 6.3
Parent bin: Nucleotide metabolism
Child terms with annotated genes: Nucleotide metabolism > deoxynucleotides > biosynthesis (7); Nucleotide metabolism > deoxynucleotides > salvage pathway (13); Nucleotide metabolism > deoxynucleotides > catabolism (3)
